RNA polymerase in Candidatus Bipolaricaulis sibiricus

Genome GCA_004102645.1 (Other_Bacteria); 5 of 16 orthologous groups present.

- RpoA, DNA-directed RNA polymerase, alpha subunit/40 kD subunit (COG0202): BIP78_0695 (QAA76461.1, 311 aa)
- RpoB, DNA-directed RNA polymerase, beta subunit/140 kD subunit (COG0085): BIP78_1314 (QAA77080.1, 1108 aa)
- RpoC, DNA-directed RNA polymerase, beta' subunit/160 kD subunit (COG0086): BIP78_0663 (QAA76429.1, 1641 aa)
- RpoD, DNA-directed RNA polymerase, sigma subunit (sigma70/sigma32) (COG0568): BIP78_0177 (QAA75945.1, 281 aa), BIP78_0425 (QAA76191.1, 314 aa), BIP78_0629 (QAA76395.1, 296 aa), BIP78_0939 (QAA76705.1, 353 aa)
- RpoE, DNA-directed RNA polymerase specialized sigma subunit, sigma24 family (COG1595): BIP78_0768 (QAA76534.1, 180 aa), BIP78_1440 (QAA77206.1, 169 aa)
Not found in this genome: RpoE (COG3343), RpoEps (COG5503), RpoF (COG1460), RpoN (COG1508), RpoZ (COG1758), FliA (COG1191), RPB5 (COG2012), RPB7 (COG1095), RPB9 (COG1594), RPB11 (COG1761), RPC10 (COG1996)
